# Other types of O-glycan biosynthesis - Saccharomycodes ludwigii
KEGG pathway slud00514
Organism: Saccharomycodes ludwigii (Eukaryotes > Fungi > Ascomycetes > Saccharomycetes)
Genes are placed on KEGG's reference pathway by orthology. The organism may not use every step.
Class: Metabolism > Glycan biosynthesis and metabolism

## Reactions
* Dolichyl phosphate D-mannose + [Protein]-L-serine <=> Dolichyl phosphate + G13027 (R07620, EC 2.4.1.109). Catalysed by dolichyl-phosphate-mannose-protein mannosyltransferase: SCDLUD_000478, SCDLUD_002670, SCDLUD_004391, SCDLUD_004684.
* GDP-D-mannose + G13027 <=> GDP + G10737 (R09300, EC 2.4.1.-). Catalysed by alpha 1,2-mannosyltransferase: SCDLUD_001976, SCDLUD_001977, SCDLUD_003203, SCDLUD_004728, SCDLUD_004945.
* GDP-D-mannose + G10737 <=> GDP + G10842 (R09301, EC 2.4.1.-). Catalysed by alpha 1,2-mannosyltransferase: SCDLUD_001976, SCDLUD_001977, SCDLUD_003203, SCDLUD_004728, SCDLUD_004945.
* GDP-D-mannose + G10842 <=> GDP + G10843 (R09302). Catalysed by alpha 1,3-mannosyltransferase: SCDLUD_005185.
* GDP-D-mannose + G10843 <=> GDP + G11055 (R09303, EC 2.4.1.-). Catalysed by alpha 1,3-mannosyltransferase: SCDLUD_005185.
